One subsystem of EMBL GEMs Lewinella persica DSM 23188, a genome-scale metabolic model of Lewinella persica DSM 23188: 11 reactions and 7 genes.
The model file names no subsystems; reactions are grouped by the subsystem or pathway that their identifiers have in BiGG, VMH, KEGG or MetaCyc, so a group may be only a fragment of its pathway.

1. Tetrahydrodipicolinate acetyltransferase, EC 2.3.1.-, 2.3.1.89
   Acetyl-CoA + H2O + 2,3,4,5-Tetrahydrodipicolinate => CoA + N Acetyl L 2 amino 6 oxopimelate  (cytosol)
   Genes: WP_020568653.1

2. Acetyl L L diaminopimelate aminotransferase
   L-Glutamate + N Acetyl L 2 amino 6 oxopimelate => 2-Oxoglutarate + N6 Acetyl LL 2 6 diaminopimelate  (cytosol)

3. N6 acetyl LL 2 6 diaminoheptanedioate amidohydrolase
   H2O + N6 Acetyl LL 2 6 diaminopimelate <=> LL-2,6-Diaminoheptanedioate + Acetate  (cytosol)
   Genes: WP_020567172.1

4. Imidazole glycerol 3 phosphate synthase, EC 2.4.2.-, 4.1.3.-, 4.3.2.
   L-Glutamine + 5-[(5-phospho-1-deoxyribulos-1-ylamino)methylideneamino]-1-(5-phosphoribosyl)imidazole-4-carboxamide => 5-Amino-1-(5-Phospho-D-ribosyl)imidazole-4-carboxamide + D-erythro-1-(Imidazol-4-yl)glycerol 3-phosphate + L-Glutamate + 2 H+  (cytosol)
   Genes: WP_020568777.1

5. Histidinol phosphate transaminase, EC 2.6.1.9
   L-Glutamate + 3-(Imidazol-4-yl)-2-oxopropyl phosphate => 2-Oxoglutarate + H+ + L-Histidinol phosphate  (cytosol)
   Genes: WP_020566803.1

6. Imidazolonepropionase, EC 3.5.2, 3.5.2.7
   H2O + 4-Imidazolone-5-propanoate => N-Formimidoyl-L-glutamate  (cytosol)
   Genes: WP_020568786.1

7. Methylmalonate semialdehyde dehydrogenase  acylating
   CoA + NAD+ + S Methylmalonate semialdehyde => CO2 + NADH + Propanoyl-CoA  (cytosol)

8. 5 deoxyribos 5 ylhomocysteinase, EC 4.4.1.21
   H2O + S-Ribosyl-L-homocysteine => L-Homocysteine + D-Ribose  (cytosol)

9. Tryptophanase  L cysteine, EC 4.4.1.1, 4.4.1.28, 4.4.1.8
   L-Cysteine + H2O => H+ + Hydrogen sulfide + Ammonium + Pyruvate  (cytosol)
   Genes: WP_020570697.1

10. L methionine S oxide reductase  trdrd, EC 1.8.4.13, 1.8.4.14
   Reduced thioredoxin + L Methionine S oxide => H2O + L-Methionine + Oxidized thioredoxin  (cytosol)
   Genes: WP_020568022.1

11. L methionine S oxide reductase  H2O2
   Hydrogen peroxide + L-Methionine => H2O + L Methionine S oxide  (cytosol)
   Genes: WP_020568022.1

Subsystem: Amino acids and related molecules